Thiamine metabolism in Actinomyces israelii DSM 43320
Subsystem of AGORA2 Actinomyces israelii DSM 43320, a genome-scale metabolic model of Actinomyces israelii DSM 43320, version 2.01. It holds 7 reactions and 5 genes.

1. hydroxyethylthiazole kinase (HETZK), EC 2.7.1.50
   4-Methyl-5-(2-hydroxyethyl)-thiazole + ATP → 4-Methyl-5-(2-phosphoethyl)-thiazole + ADP + H+  (cytosol)
   Genes: O145_RS08605
   MetaNetX MNXR2946

2. thiamine-phosphate diphosphorylase (TMPPP), EC 2.5.1.3
   2-Methyl-4-amino-5-hydroxymethylpyrimidine diphosphate + 4-Methyl-5-(2-phosphoethyl)-thiazole + H+ → Diphosphate + Thiamin monophosphate  (cytosol)
   Genes: O145_RS08600
   MetaNetX MNXR55960

3. thiamine-phosphate kinase (TMPK), EC 2.7.4.16
   ATP + Thiamin monophosphate → ADP + Thiamine diphosphate  (cytosol)
   Genes: O145_RS01045

4. hydroxymethylpyrimidine kinase (ATP) (HMPK1), EC 2.7.1.49
   4-Amino-5-hydroxymethyl-2-methylpyrimidine + ATP → 4-Amino-2-methyl-5-phosphomethylpyrimidine + ADP + H+  (cytosol)
   Genes: O145_RS08615
   MetaNetX MNXR2985

5. phosphomethylpyrimidine kinase (PMPK), EC 2.7.4.7
   4-Amino-2-methyl-5-phosphomethylpyrimidine + ATP → 2-Methyl-4-amino-5-hydroxymethylpyrimidine diphosphate + ADP  (cytosol)
   Genes: O145_RS08615
   MetaNetX MNXR69768

6. thiazole phosphate synthesis (THZPSN)
   ATP + L-cysteine + 1-deoxy-D-xylulose 5-phosphate + L-tyrosine → 4-Hydroxy-benzyl alcohol + 4-Methyl-5-(2-phosphoethyl)-thiazole + L-alanine + AMP + CO2 + H2O + H+ + Diphosphate  (cytosol)
   Genes: O145_RS08060 and unknown genes
   MetaNetX MNXR69971

7. Thiamin Pyrophosphokinase (Ec 2.7.6.2) (TMDPK)
   ATP + Thiamin → AMP + H+ + Thiamine diphosphate  (cytosol)
   KEGG R00619; MetaNetX MNXR104886

Genes: O145_RS08605, O145_RS08615, O145_RS08060, O145_RS01045, O145_RS08600